MapMan bin: Coenzyme metabolism > iron-sulfur cluster assembly machinery > plastidial SUF system > assembly phase > glutaredoxin maturation factor (GRXS16)
Species: Arabidopsis thaliana
Database: MapMan bin assignment (MapMan store resource 532)
Identifier: 7.11.1.1.4
Parent bin: Coenzyme metabolism > iron-sulfur cluster assembly machinery > plastidial SUF system > assembly phase

Genes assigned to this bin (1):
- CXIP2 (CAX-interacting protein 2)
